Organism: Deinococcus arenae. Proteins placed by automatic annotation (unreviewed entries).

Sub-pathway: xanthine from guanine
Step 1 of 1: guanine deaminase (EC 3.5.4.3). Genes: guaD (GCM10008956_13890, A0A8H9L5U3)
  guanine + H2O + H(+) = xanthine + NH4(+) [RHEA:14665]

Pathway: guanine degradation (purine metabolism) in Deinococcus arenae.
